Organism: Sulfitobacter donghicola DSW-25 = KCTC 12864 = JCM 14565. Proteins placed by automatic annotation (unreviewed entries).

Sub-pathway: L-glutamate 5-semialdehyde from L-glutamate
Step 1 of 2: glutamate 5-kinase (EC 2.7.2.11). Genes: proB (DSW25_15880, A0A073IGG7)
  L-glutamate + ATP = L-glutamyl 5-phosphate + ADP [RHEA:14877]
Step 2 of 2: glutamate-5-semialdehyde dehydrogenase (EC 1.2.1.41). Genes: proA (DSW25_15875, A0A073IGB2)
  L-glutamate 5-semialdehyde + phosphate + NADP(+) = L-glutamyl 5-phosphate + NADPH + H(+) [RHEA:19541]

Sub-pathway: L-proline from L-glutamate 5-semialdehyde
Step 1 of 1: pyrroline-5-carboxylate reductase (EC 1.5.1.2). Genes: proC (DSW25_14500, A0A073IH58)
  L-proline + NAD(+) = (S)-1-pyrroline-5-carboxylate + NADH + 2 H(+) [RHEA:14105]
  L-proline + NADP(+) = (S)-1-pyrroline-5-carboxylate + NADPH + 2 H(+) [RHEA:14109]

Pathway: L-proline biosynthesis (amino-acid biosynthesis) in Sulfitobacter donghicola DSW-25 = KCTC 12864 = JCM 14565.
